Sec pathway in Candidatus Jettenia caeni

Genome GCA_030583625.1 (Planctomycetota); 7 of 9 orthologous groups present.

- SecA, Preprotein translocase subunit SecA (COG0653): QY317_02310 (WKZ16140.1, 872 aa)
- SecE, Preprotein translocase subunit SecE (COG0690): QY317_11575 (WKZ14538.1, 153 aa)
- SecG, Protein translocase subunit SecG (COG1314): QY317_13135 (WKZ14836.1, 214 aa)
- SecY, Preprotein translocase subunit SecY (COG0201): QY317_11735 (WKZ14569.1, 460 aa)
- Srp, Signal recognition particle GTPase Srp/Ffh (COG0541): QY317_03410 (WKZ16355.1, 450 aa)
- FtsY, Signal recognition particle GTPase FtsY (COG0552): QY317_10785 (WKZ14389.1, 482 aa)
- YidC, Membrane protein insertase Oxa1/YidC/SpoIIIJ (COG0706): QY317_05645 (WKZ16791.1, 565 aa)
Not found in this genome: SecB (COG1952), Oxa1 (COG1422)
